N(7)-methylguanine-tRNA biosynthesis in Fusarium poae

Class: tRNA modification. Proteins placed by automatic annotation (unreviewed entries).

Member: tRNA (guanine(46)-N(7))-methyltransferase (EC 2.1.1.33). Genes: TRM8 (FPOA_11525, A0A1B8AH58)
  guanosine(46) in tRNA + S-adenosyl-L-methionine = N(7)-methylguanosine(46) in tRNA + S-adenosyl-L-homocysteine [RHEA:42708]
Other members. Genes: FPOA_09789 (A0A1B8AC56)
